One subsystem of EMBL GEMs Phaeospirillum molischianum DSM 120, a genome-scale metabolic model of Phaeospirillum molischianum DSM 120: 6 reactions and 3 genes.
The model file names no subsystems; reactions are grouped by the subsystem or pathway that their identifiers have in BiGG, VMH, KEGG or MetaCyc, so a group may be only a fragment of its pathway.

reaction | equation | compartment | EC | gene rule | PMID
Lysine oxygenase | L-Lysine + O2 => CO2 + H+ + H2O + 5-Aminopentanamide | cytosol | 1.13.12.2 | - | -
APENTAMAH | H2O + 5-Aminopentanamide => 5-Aminopentanoate + Ammonia | cytosol | 3.5.1.30 | - | -
5-aminopentanoate:2-oxoglutarate aminotransferase | 2-Oxoglutarate + 5-Aminopentanoate <=> L-Glutamate + 5-Oxopentanoate | cytosol | 2.6.1.48 | - | -
Glutarate-semialdehyde:NAD+ oxidoreductase | H2O + NAD+ + 5-Oxopentanoate => 2 H+ + NADH + Glutarate | cytosol | 1.2.1.20 | WP_002726664.1 or WP_002730988.1 | -
Glutaryl-CoA synthetase | ATP + CoA + Glutarate => ADP + Phosphate + Glutaryl-CoA | cytosol | 6.2.1.6 | WP_002730338.1 | -
Glutaryl-CoA dehydrogenase (citosol) | FAD + H+ + Glutaryl-CoA => Crotonoyl-CoA + CO2 + FADH2 | cytosol | 1.3.99.7 | - | -

Subsystem: Lysine metabolism